Tyrosine metabolism - Corynebacterium flavescens
KEGG pathway cfc00350
Organism: Corynebacterium flavescens (Prokaryotes > Bacteria > Actinomycetota > Corynebacterium)
Genes are placed on KEGG's reference pathway by orthology. The organism may not use every step.
Class: Metabolism > Amino acid metabolism

Homoprotocatechuate degradation, homoprotocatechuate => 2-oxohept-3-enedioate (module M00533, partly present):
(1) 3,4-Dihydroxyphenylacetate <=> 2-Hydroxy-5-carboxymethylmuconate semialdehyde. Reaction R03303. No gene is listed for this step.
(2) 2-Hydroxy-5-carboxymethylmuconate semialdehyde <=> 5-Carboxymethyl-2-hydroxymuconate. 2-Hydroxy-5-carboxymethylmuconate semialdehyde + NAD+ + H2O <=> 5-Carboxymethyl-2-hydroxymuconate + NADH + H+ (R04418, EC 1.2.1.60). Catalysed by 5-carboxymethyl-2-hydroxymuconic-semialdehyde dehydrogenase: CFLV_12700.
(3) 5-Carboxymethyl-2-hydroxymuconate => 5-Carboxy-2-oxohept-3-enedioate. Reaction R04379. No gene is listed for this step.
(4) 5-Carboxy-2-oxohept-3-enedioate => 2-Hydroxyhepta-2,4-dienedioate. 5-Carboxy-2-oxohept-3-enedioate <=> 2-Hydroxyhepta-2,4-dienedioate + CO2 (R04380, EC 4.1.1.68). Catalysed by 5-oxopent-3-ene-1,2,5-tricarboxylate decarboxylase / 2-hydroxyhepta-2,4-diene-1,7-dioate isomerase: CFLV_12710.
(5) 2-Hydroxyhepta-2,4-dienedioate <=> 2-Oxohept-3-enedioate. 2-Oxohept-3-enedioate <=> 2-Hydroxyhepta-2,4-dienedioate (R04134, EC 5.3.3.-). Catalysed by 5-oxopent-3-ene-1,2,5-tricarboxylate decarboxylase / 2-hydroxyhepta-2,4-diene-1,7-dioate isomerase: CFLV_12710.

Further reactions:
L-Tyrosine <=> 3-(4-Hydroxyphenyl)pyruvate. L-Tyrosine + 2-Oxoglutarate <=> 3-(4-Hydroxyphenyl)pyruvate + L-Glutamate (R00734, EC 2.6.1.9). Catalysed by histidinol-phosphate aminotransferase: CFLV_00975, CFLV_08045.
3-Fumarylpyruvate => Pyruvate + Fumarate. 3-Fumarylpyruvate + H2O <=> Fumarate + Pyruvate (R01085, EC 3.7.1.5). Catalysed by acylpyruvate hydrolase: CFLV_04445.
2-Hydroxyhepta-2,4-dienedioate => 2,4-Dihydroxyhept-2-enedioate. 2-Hydroxyhepta-2,4-dienedioate + H2O <=> 2,4-Dihydroxyhept-2-enedioate (R06897, EC 4.2.1.-). Catalysed by 2-oxo-hept-3-ene-1,7-dioate hydratase: CFLV_12690.
2,4-Dihydroxyhept-2-enedioate => Succinate semialdehyde. Succinate semialdehyde + Pyruvate <=> 2,4-Dihydroxyhept-2-enedioate (R01647, EC 4.1.2.52). Catalysed by 4-hydroxy-2-oxoheptanedioate aldolase: CFLV_12685.
Succinate semialdehyde => Succinate. Succinate semialdehyde + NAD+ + H2O <=> Succinate + NADH + H+ (R00713, EC 1.2.1.16). Catalysed by succinate-semialdehyde dehydrogenase / glutarate-semialdehyde dehydrogenase: CFLV_10890, CFLV_00645, CFLV_12250, CFLV_12680, CFLV_03315, CFLV_03335.
Succinate semialdehyde => Succinate. Succinate semialdehyde + NADP+ + H2O <=> Succinate + NADPH + H+ (R00714, EC 1.2.1.16, 1.2.1.79). Catalysed by succinate-semialdehyde dehydrogenase / glutarate-semialdehyde dehydrogenase: CFLV_10890, CFLV_00645, CFLV_12250, CFLV_12680, CFLV_03315, CFLV_03335.
2-Oxohept-3-enedioate => 2,4-Dihydroxyhept-2-enedioate. 2-Oxohept-3-enedioate + H2O <=> 2,4-Dihydroxyhept-2-enedioate (R04132, EC 4.2.1.-). Catalysed by 2-oxo-hept-3-ene-1,7-dioate hydratase: CFLV_12690.
